Peptidoglycan biosynthesis in Streptococcus agalactiae 2603V/R

Class: Cell wall biogenesis. Proteins placed by automatic annotation (unreviewed entries).

Member: tetrahydrofolate synthase (EC 6.3.2.17). Genes: folC (SAG1117, Q8DZI4)
  (6S)-5,6,7,8-tetrahydrofolyl-(gamma-L-Glu)(n) + L-glutamate + ATP = (6S)-5,6,7,8-tetrahydrofolyl-(gamma-L-Glu)(n+1) + ADP + phosphate + H(+) [RHEA:10580]
Member: UDP-N-acetylmuramoyl-tripeptide--D-alanyl-D-alanine ligase (EC 6.3.2.10). Genes: murF (SAG0768, Q8E0G5)
  D-alanyl-D-alanine + UDP-N-acetyl-alpha-D-muramoyl-L-alanyl-gamma-D-glutamyl-meso-2,6-diaminopimelate + ATP = UDP-N-acetyl-alpha-D-muramoyl-L-alanyl-gamma-D-glutamyl-meso-2,6-diaminopimeloyl-D-alanyl-D-alanine + ADP + phosphate + H(+) [RHEA:28374]
  UDP-N-acetyl-alpha-D-muramoyl-L-alanyl-gamma-D-glutamyl-L-lysine + D-alanyl-D-alanine + ATP = UDP-N-acetyl-alpha-D-muramoyl-L-alanyl-gamma-D-glutamyl-L-lysyl-D-alanyl-D-alanine + ADP + phosphate + H(+) [RHEA:16085]
Member: lipid II isoglutaminyl synthase (glutamine-hydrolyzing) (EC 6.3.5.13); glutaminase (EC 3.5.1.2). Genes: gatD (SAG0883, Q8E053)
  beta-D-GlcNAc-(1->4)-Mur2Ac(oyl-L-Ala-gamma-D-Glu-L-Lys-D-Ala-D-Ala)-di-trans,octa-cis-undecaprenyl diphosphate + L-glutamine + ATP + H2O = beta-D-GlcNAc-(1->4)-Mur2Ac(oyl-L-Ala-D-isoglutaminyl-L-Lys-D-Ala-D-Ala)-di-trans,octa-cis-undecaprenyl diphosphate + L-glutamate + ADP + phosphate + H(+) [RHEA:57928]
  L-glutamine + H2O = L-glutamate + NH4(+) [RHEA:15889]
Member: lipid II isoglutaminyl synthase (glutamine-hydrolyzing) (EC 6.3.5.13). Genes: murT (SAG0884, Q8E052)
  beta-D-GlcNAc-(1->4)-Mur2Ac(oyl-L-Ala-gamma-D-Glu-L-Lys-D-Ala-D-Ala)-di-trans,octa-cis-undecaprenyl diphosphate + L-glutamine + ATP + H2O = beta-D-GlcNAc-(1->4)-Mur2Ac(oyl-L-Ala-D-isoglutaminyl-L-Lys-D-Ala-D-Ala)-di-trans,octa-cis-undecaprenyl diphosphate + L-glutamate + ADP + phosphate + H(+) [RHEA:57928]
  beta-D-GlcNAc-(1->4)-Mur2Ac(oyl-L-Ala-gamma-D-O-P-Glu-L-Lys-D-Ala-D-Ala)-di-trans,octa-cis-undecaprenyl diphosphate + NH4(+) = beta-D-GlcNAc-(1->4)-Mur2Ac(oyl-L-Ala-D-isoglutaminyl-L-Lys-D-Ala-D-Ala)-di-trans,octa-cis-undecaprenyl diphosphate + phosphate + H(+) [RHEA:57932]
  beta-D-GlcNAc-(1->4)-Mur2Ac(oyl-L-Ala-gamma-D-Glu-L-Lys-D-Ala-D-Ala)-di-trans,octa-cis-undecaprenyl diphosphate + ATP = beta-D-GlcNAc-(1->4)-Mur2Ac(oyl-L-Ala-gamma-D-O-P-Glu-L-Lys-D-Ala-D-Ala)-di-trans,octa-cis-undecaprenyl diphosphate + ADP [RHEA:59488]
Other members. Genes: SAG1014 (Q8DZT3), SAG0147 (Q8E251)
